Solute transport > carrier-mediated transport > MFS superfamily > anion transporter (NRT1/PTR)
Zea mays, MapMan bin assignment (MapMan store resource 537)

Identifier: 24.2.2.9
Parent bin: Solute transport > carrier-mediated transport > MFS superfamily

Genes assigned to this bin (86):
LOC100192469, LOC100279849, LOC100191990, LOC778429, LOC100281589, LOC103646286, LOC103653956, LOC103637664, LOC100281564, Zm00001d020199, LOC100280282, LOC100281595, LOC103630501, LOC103643475, LOC100275404, LOC103650334, Zm00001d053031, LOC103637665, LOC103647992, LOC100286106, LOC100191837, LOC100191455, LOC103625754, LOC103645813, LOC100272370,
Zm00001d038335, LOC103651182, LOC103627571, LOC100281420, Zm00001d024912, LOC100279242, LOC103650952, LOC103652484, LOC100191709, LOC103630353, LOC103627589, LOC100216898, LOC100281425, LOC103630357, Zm00001d049084, LOC100383494, LOC103653994, LOC542511, LOC100281619, Zm00001d053030, LOC100284378, LOC103641797, LOC103636396, LOC103637858, LOC100382172,
LOC100281208, Zm00001d038180, LOC103651628, LOC100283453, LOC100383742, Zm00001d004394, LOC103633295, Zm00001d012192, LOC100191452, LOC100502313, LOC100281736, Zm00001d018051, Zm00001d026220, Zm00001d017842, LOC103637827, LOC103642022, LOC100383726, LOC103647969, LOC100192842, LOC103646419, Zm00001d046666, LOC100274435, LOC103637751, LOC100285561, Zm00001d004376,
Zm00001d036942, Zm00001d031123, LOC100191680, LOC100383435, LOC100283508, Zm00001d045909, LOC100381733, LOC103653503, LOC103652983, LOC103654487, LOC100384152
